L-methionine biosynthesis via salvage pathway in Dehalogenimonas formicexedens

Class: Amino-acid biosynthesis. Proteins placed by automatic annotation (unreviewed entries).

Sub-pathway: S-methyl-5-thio-alpha-D-ribose 1-phosphate from S-methyl-5'-thioadenosine (phosphorylase route)
Step 1 of 1: S-methyl-5'-thioadenosine phosphorylase (EC 2.4.2.28). Genes: mtaP (Dform_00234, A0A1P8F533)
  S-methyl-5'-thioadenosine + phosphate = 5-(methylsulfanyl)-alpha-D-ribose 1-phosphate + adenine [RHEA:11852]

Sub-pathway: L-methionine from S-methyl-5-thio-alpha-D-ribose 1-phosphate
Step 1 of 6: S-methyl-5-thioribose-1-phosphate isomerase (EC 5.3.1.23). Genes: mtnA (Dform_00235, A0A1P8F591)
  5-(methylsulfanyl)-alpha-D-ribose 1-phosphate = 5-(methylsulfanyl)-D-ribulose 1-phosphate [RHEA:19989]
